Organism: Smittium angustum. Proteins placed by automatic annotation (unreviewed entries).

Sub-pathway: N-acetyl-alpha-D-glucosamine 1-phosphate from alpha-D-glucosamine 6-phosphate (route I)
Step 1 of 2: glucosamine-phosphate N-acetyltransferase (EC 2.3.1.4). Genes: BB558_004173 (A0A2U1J407)
  D-glucosamine 6-phosphate + acetyl-CoA = N-acetyl-D-glucosamine 6-phosphate + CoA + H(+) [RHEA:10292]
Step 2 of 2: phosphoacetylglucosamine mutase (EC 5.4.2.3). Genes: BB558_005875 (A0A2U1IZ99)
  N-acetyl-alpha-D-glucosamine 1-phosphate = N-acetyl-D-glucosamine 6-phosphate [RHEA:23804]

Sub-pathway: alpha-D-glucosamine 6-phosphate from D-fructose 6-phosphate
Step 1 of 1: glutamine--fructose-6-phosphate transaminase (isomerizing) (EC 2.6.1.16). Genes: BB558_004920 (A0A2U1J1X8)
  D-fructose 6-phosphate + L-glutamine = D-glucosamine 6-phosphate + L-glutamate [RHEA:13237]

Not placed at a step:
Other members. Genes: BB558_005082 (A0A2U1J1H9)

Pathway: UDP-N-acetyl-alpha-D-glucosamine biosynthesis (nucleotide-sugar biosynthesis) in Smittium angustum.
